Pinobanksin biosynthesis

Organism: Lathyrus sativus
Source: Plant Reactome R-LST-1119513; GO: flavonoid biosynthetic process (GO:0009813)

Inferred computationally, by protein orthology, from the curated rice pathway; names of forms and residue numbers follow that pathway's proteins.

Parent pathway: Secondary metabolism

Steps:

(1) malonyl-CoA+(E)-cinnamoyl-CoA->pinocembrin chalcone+coenzyme A+CO2
3 Mal-CoA + (E)-cinnamoyl-CoA -> pinocembrin chalcone + 3 CO2 + 4 CoA-SH
Location: cytosol
Catalysed by: gene-LATHSAT_LOCUS11563, acyltransferase activity (EC 2.3)
Where:
  Mal-CoA = malonyl-CoA(5-)
  CoA-SH = coenzyme A(4-)

Members (1): gene-LATHSAT_LOCUS11563